N-acetylneuraminate degradation in Paenalkalicoccus suaedae

Class: Amino-sugar metabolism. Proteins placed by automatic annotation (unreviewed entries).

Sub-pathway: D-fructose 6-phosphate from N-acetylneuraminate
Step 3 of 5: N-acylglucosamine-6-phosphate 2-epimerase (EC 5.1.3.9). Genes: nanE (FLK61_40280, A0A859FKM0)
  an N-acyl-D-glucosamine 6-phosphate = an N-acyl-D-mannosamine 6-phosphate [RHEA:23932]
Step 5 of 5: glucosamine-6-phosphate deaminase (EC 3.5.99.6). Genes: nagB (FLK61_25660, A0A859FAA9)
  alpha-D-glucosamine 6-phosphate + H2O = beta-D-fructose 6-phosphate + NH4(+) [RHEA:12172]
